Nitrotoluene degradation - Streptomyces parvulus
KEGG pathway spav00633
Organism: Streptomyces parvulus (Prokaryotes > Bacteria > Actinomycetota > Streptomyces)
Projected from a reference pathway through KEGG orthologs, so not all of it need apply to this organism.
Class: Metabolism > Xenobiotics biodegradation and metabolism

## Reactions
  Trinitrotoluene => 4-Hydroxylamino-2,6-dinitrotoluene. Trinitrotoluene + 2 NADPH + 2 H+ <=> 4-Hydroxylamino-2,6-dinitrotoluene + 2 NADP+ + H2O (R08014, EC 1.-.-.-). Catalysed by N-ethylmaleimide reductase: Spa2297_00910, Spa2297_29330.
  Trinitrotoluene => 4-Hydroxylamino-2,6-dinitrotoluene. Trinitrotoluene + 2 NADH + 2 H+ <=> 4-Hydroxylamino-2,6-dinitrotoluene + 2 NAD+ + H2O (R08017, EC 1.-.-.-). Catalysed by N-ethylmaleimide reductase: Spa2297_00910, Spa2297_29330.
  Trinitrotoluene => 2-Hydroxylamino-4,6-dinitrotoluene. Trinitrotoluene + 2 NADH + 2 H+ <=> 2-Hydroxylamino-4,6-dinitrotoluene + 2 NAD+ + H2O (R08042, EC 1.-.-.-). Catalysed by N-ethylmaleimide reductase: Spa2297_00910, Spa2297_29330.
